Molybdopterin biosynthesis in Actinoalloteichus hoggarensis DSM 45943

Genome GCF_002234535.1 (Actinomycetota); 10 of 12 orthologous groups present.

- ModA, ABC-type molybdate transport system, periplasmic component (COG0725): AHOG_RS07545 (WP_093940704.1, 269 aa)
- ModB, ABC-type molybdate transport system, permease component (COG4149): AHOG_RS07550 (WP_093944256.1, 254 aa)
- MoaA, GTP 3',8-cyclase MoaA (COG2896; EC 4.1.99.22): AHOG_RS26355 (WP_211290719.1, 335 aa)
- MoaC, Molybdenum cofactor biosynthesis enzyme MoaC (COG0315; EC 4.6.1.17): AHOG_RS26375 (WP_093943723.1, 156 aa)
- MoaE, Molybdopterin synthase catalytic subunit MoaE (COG0314; EC 2.8.1.12): AHOG_RS26370 (WP_093944837.1, 365 aa)
- MoaD, Molybdopterin synthase sulfur carrier subunit MoaD (COG1977; EC 2.8.1.12): AHOG_RS05980 (WP_093940460.1, 92 aa), AHOG_RS26360 (WP_245856455.1, 89 aa)
- MobA, Molybdopterin-guanine dinucleotide biosynthesis protein A (COG0746; EC 2.7.7.77): AHOG_RS10855 (WP_093941255.1, 392 aa)
- ThiF, Molybdopterin biosynthesis adenylyltransferase (COG0476; EC 2.7.7.80): AHOG_RS04625 (WP_093940239.1, 389 aa)
- MoeA, Molybdopterin Mo-transferase (COG0303; EC 2.10.1.1): AHOG_RS03130 (WP_093940010.1, 407 aa), AHOG_RS26510 (WP_169725909.1, 425 aa)
- MoaB, Molybdopterin adenylyltransferase MoaB/MogA (COG0521; EC 2.7.7.75): AHOG_RS03085 (WP_093944101.1, 166 aa), AHOG_RS26370 (WP_093944837.1, 365 aa)
Not found in this genome: ModC (COG4148), MobB (COG1763)
